Iron-sulfur cluster biosynthesis in Pasteurella dagmatis ATCC 43325

Class: Cofactor biosynthesis. Proteins placed by automatic annotation (unreviewed entries).

Member: cysteine desulfurase (EC 2.8.1.7). Genes: iscS (HMPREF0621_0295, C9PMS1)
  (sulfur carrier)-H + L-cysteine = (sulfur carrier)-SH + L-alanine [RHEA:43892]
